Porphyrin metabolism - Chryseobacterium joostei
KEGG pathway cjt00860
Organism: Chryseobacterium joostei (Prokaryotes > Bacteria > Bacteroidota > Chryseobacterium)
Projected from a reference pathway through KEGG orthologs, so not all of it need apply to this organism.
Class: Metabolism > Metabolism of cofactors and vitamins

Porphyrins are a group of chemical compounds with the backbone ring structure consisting of four linked pyrrole units. Metal complexes of porphyrins, as well as those of corrinoids with the one-carbon shorter ring structure, play important biological roles. They include iron-containing heme, magnesium-containing chlorophyll, nickel-containing coenzyme F430 and cobalt-containing cobamide (such as vitamin B12 coenzyme) as shown in this map.

## Siroheme biosynthesis, glutamyl-tRNA => siroheme (module M00846, complete in this genome)
1. L-Glutamyl-tRNA(Glu) => (S)-4-Amino-5-oxopentanoate. L-Glutamyl-tRNA(Glu) + NADPH + H+ <=> (S)-4-Amino-5-oxopentanoate + tRNA(Glu) + NADP+ (R04109, EC 1.2.1.70). Catalysed by glutamyl-tRNA reductase: hemA (EG359_15550).
2. (S)-4-Amino-5-oxopentanoate => 5-Aminolevulinate. 5-Aminolevulinate <=> (S)-4-Amino-5-oxopentanoate (R02272, EC 5.4.3.8). Catalysed by glutamate-1-semialdehyde 2,1-aminomutase: hemL (EG359_08610).
3. 5-Aminolevulinate => Porphobilinogen. 2 5-Aminolevulinate <=> Porphobilinogen + 2 H2O (R00036, EC 4.2.1.24). Catalysed by porphobilinogen synthase: hemB (EG359_09260).
4. Porphobilinogen => Hydroxymethylbilane. 4 Porphobilinogen + H2O <=> Hydroxymethylbilane + 4 Ammonia (R00084, EC 2.5.1.61). Catalysed by hydroxymethylbilane synthase: EG359_15545.
5. Hydroxymethylbilane => Uroporphyrinogen III. Hydroxymethylbilane <=> Uroporphyrinogen III + H2O (R03165, EC 4.2.1.75). Catalysed by uroporphyrinogen-III synthase: EG359_15540, EG359_15870.
6. Uroporphyrinogen III => Precorrin 2. 2 S-Adenosyl-L-methionine + Uroporphyrinogen III <=> 2 S-Adenosyl-L-homocysteine + Precorrin 2 (R03194, EC 2.1.1.107). Catalysed by uroporphyrin-III C-methyltransferase / precorrin-2 dehydrogenase / sirohydrochlorin ferrochelatase: cobA (EG359_03420).
7. Precorrin 2 => Sirohydrochlorin. Precorrin 2 + NAD+ <=> Sirohydrochlorin + NADH + H+ (R03947, EC 1.3.1.76). Catalysed by uroporphyrin-III C-methyltransferase / precorrin-2 dehydrogenase / sirohydrochlorin ferrochelatase: cobA.
8. Sirohydrochlorin => Siroheme. Siroheme + 2 H+ <=> Fe2+ + Sirohydrochlorin (R02864, EC 4.99.1.4). Catalysed by uroporphyrin-III C-methyltransferase / precorrin-2 dehydrogenase / sirohydrochlorin ferrochelatase: cobA.

## Heme biosynthesis, plants and bacteria, glutamate => heme (module M00121, partly present)
1. L-Glutamate => L-Glutamyl-tRNA(Glu). Reaction R05578. No gene is listed for this step.
2. L-Glutamyl-tRNA(Glu) => (S)-4-Amino-5-oxopentanoate. Reaction R04109 (hemA), as in step 1 of module M00846.
3. (S)-4-Amino-5-oxopentanoate => 5-Aminolevulinate. Reaction R02272 (hemL), as in step 2 of module M00846.
4. 5-Aminolevulinate => Porphobilinogen. Reaction R00036 (hemB), as in step 3 of module M00846.
5. Porphobilinogen => Hydroxymethylbilane. Reaction R00084 (EG359_15545), as in step 4 of module M00846.
6. Hydroxymethylbilane => Uroporphyrinogen III. Reaction R03165 (EG359_15540, EG359_15870), as in step 5 of module M00846.
7. Uroporphyrinogen III => Coproporphyrinogen III. Uroporphyrinogen III <=> Coproporphyrinogen III + 4 CO2 (R03197, EC 4.1.1.37). Catalysed by uroporphyrinogen decarboxylase: hemE (EG359_15535).
8. Coproporphyrinogen III => Protoporphyrinogen IX. Coproporphyrinogen III + 2 S-Adenosyl-L-methionine <=> Protoporphyrinogen IX + 2 CO2 + 2 L-Methionine + 2 5'-Deoxyadenosine (R06895, EC 1.3.98.3). Catalysed by oxygen-independent coproporphyrinogen III oxidase: hemN (EG359_00295).
9. Protoporphyrinogen IX => Protoporphyrin. Protoporphyrinogen IX + 3 Acceptor <=> Protoporphyrin + 3 Reduced acceptor (R12605, EC 1.3.99.-). Catalysed by protoporphyrinogen IX oxidase: EG359_21925.
10. Protoporphyrin => Heme. Protoporphyrin + Fe2+ <=> Heme + 2 H+ (R00310, EC 4.98.1.1). Catalysed by protoporphyrin/coproporphyrin ferrochelatase: EG359_04920, EG359_10730.

## Further reactions
Cob(II)yrinate a,c diamide => Adenosyl cobyrinate a,c diamide. 2 ATP + 2 Cob(II)yrinate a,c diamide + [Reduced NADPH---hemoprotein reductase] <=> 2 Triphosphate + 2 Adenosyl cobyrinate a,c diamide + [Oxidized NADPH---hemoprotein reductase] (R12184, EC 2.5.1.17). Catalysed by cob(I)alamin adenosyltransferase: EG359_09205; cob(I)alamin adenosyltransferase: EG359_02720.
Dimethylbenzimidazole => N1-(5-Phospho-alpha-D-ribosyl)-5,6-dimethylbenzimidazole. Nicotinate D-ribonucleotide + Dimethylbenzimidazole <=> Nicotinate + N1-(5-Phospho-alpha-D-ribosyl)-5,6-dimethylbenzimidazole + H+ (R04148, EC 2.4.2.21). Catalysed by nicotinate-nucleotide--dimethylbenzimidazole phosphoribosyltransferase: cobT (EG359_21070).
N1-(5-Phospho-alpha-D-ribosyl)-5,6-dimethylbenzimidazole => alpha-Ribazole. N1-(5-Phospho-alpha-D-ribosyl)-5,6-dimethylbenzimidazole + H2O <=> alpha-Ribazole + Orthophosphate (R04594, EC 3.1.3.73). Catalysed by alpha-ribazole phosphatase: EG359_21080.
Adenosine-GDP-cobinamide + alpha-Ribazole => Cobamide coenzyme. Cobamide coenzyme + GMP <=> Adenosine-GDP-cobinamide + alpha-Ribazole (R05223, EC 2.7.8.26). Catalysed by adenosylcobinamide-GDP ribazoletransferase: EG359_21075.
Coproporphyrin III => Fe-coproporphyrin III. Fe-coproporphyrin III + 2 H+ <=> Coproporphyrin III + Fe2+ (R11329, EC 4.99.1.9). Catalysed by protoporphyrin/coproporphyrin ferrochelatase: EG359_04920, EG359_10730.
Cob(I)yrinate a,c diamide => Adenosyl cobyrinate a,c diamide. Cob(I)yrinate a,c diamide + ATP <=> Adenosyl cobyrinate a,c diamide + Triphosphate (R05220, EC 2.5.1.17). Catalysed by cob(I)alamin adenosyltransferase: EG359_09205; cob(I)alamin adenosyltransferase: EG359_02720.
Uroporphyrinogen I => Coproporphyrinogen I. Uroporphyrinogen I <=> Coproporphyrinogen I + 4 CO2 (R04972, EC 4.1.1.37). Catalysed by uroporphyrinogen decarboxylase: hemE.
Heme => Biliverdin-IX-delta + Fe2+. Heme + 3 Reduced acceptor + 3 Oxygen <=> Biliverdin-IX-delta + CO + Fe2+ + 3 Acceptor + 3 H2O (R11816, EC 1.14.99.58). Catalysed by heme oxygenase (biliverdin-IX-beta and delta-forming): EG359_08020.
Heme => Biliverdin-IX-beta + Fe2+. Heme + 3 Reduced acceptor + 3 Oxygen <=> Biliverdin-IX-beta + CO + Fe2+ + 3 Acceptor + 3 H2O (R11817, EC 1.14.99.58). Catalysed by heme oxygenase (biliverdin-IX-beta and delta-forming): EG359_08020.
Cob(I)alamin => Cobamide coenzyme. ATP + Cob(I)alamin <=> Triphosphate + Cobamide coenzyme (R01492, EC 2.5.1.17). Catalysed by cob(I)alamin adenosyltransferase: EG359_09205; cob(I)alamin adenosyltransferase: EG359_02720.
Cobinamide => Adenosyl cobinamide. ATP + Cobinamide <=> Triphosphate + Adenosyl cobinamide (R07268, EC 2.5.1.17). Catalysed by cob(I)alamin adenosyltransferase: EG359_09205; cob(I)alamin adenosyltransferase: EG359_02720.

## Compounds on the reference map, across all species
L-Glutamate; Heme; Glycine; L-Threonine; Cobamide coenzyme; 5-Aminolevulinate; Bilirubin; Biliverdin; Cytochrome c; Cob(II)alamin; Siroheme; Cob(I)alamin; Porphobilinogen; Aquacob(III)alamin; Hydroxymethylbilane; Uroporphyrinogen III; Protoporphyrinogen IX; Hemoglobin; Chlorophyllide; Protoporphyrin; Precorrin 2; Uroporphyrin III; 4,5-Dioxopentanoate; Cyanocobalamin; Protochlorophyllide; L-Glutamyl-tRNA(Glu); Transferrin[Fe(II)]2; Dimethylbenzimidazole; Transferrin[Fe(III)]2; (R)-1-Aminopropan-2-ol; Coproporphyrinogen III; Aminoimidazole ribotide; Magnesium protoporphyrin; (S)-4-Amino-5-oxopentanoate; D-1-Aminopropan-2-ol O-phosphate; Magnesium protoporphyrin monomethyl ester; N1-(5-Phospho-alpha-D-ribosyl)-5,6-dimethylbenzimidazole; Chlorophyll a; Chlorophyll b; Uroporphyrinogen I; Uroporphyrin I; Coproporphyrinogen I; Coproporphyrin I; Coproporphyrin III; Precorrin 3A; Cobyrinate; Cobinamide; alpha-Ribazole; Coenzyme F430; Sirohydrochlorin; Apoferritin; Apotransferrin; Oxyhemoglobin; Myoglobin; Cytochrome a; Catalase; Peroxidase; (3Z)-Phycocyanobilin; Bilirubin beta-diglucuronide; L-Urobilinogen; I-Urobilinogen; D-Urobilinogen; L-Urobilin; Urobilin; D-Urobilin; Pheophytin a; Bacteriopheophytin; (3Z)-Phycoerythrobilin; (3Z)-Phytochromobilin; Precorrin 6Y; Precorrin 6X; Hydrogenobyrinate; Precorrin 3B; Precorrin 4; Precorrin 8X; Precorrin 5; Hydrogenobyrinate a,c diamide; Cob(II)yrinate a,c diamide; Cob(I)yrinate a,c diamide; Adenosyl cobyrinate a,c diamide; Adenosyl cobyrinate hexaamide; Adenosyl cobinamide; Adenosyl cobinamide phosphate; Adenosine-GDP-cobinamide; Bacteriochlorophyll a; Bacteriochlorophyll b; Cobalt-sirohydrochlorin; Cobalt-precorrin 4; Cobalt-precorrin 6; Cobalt-dihydro-precorrin 6; Cobalt-precorrin 8; 15,16-Dihydrobiliverdin; 13(1)-Hydroxy-magnesium-protoporphyrin IX 13-monomethyl ester; 13(1)-Oxo-magnesium-protoporphyrin IX 13-monomethyl ester; Divinylprotochlorophyllide; Divinyl chlorophyllide a; Divinylchlorophyll a; Zn-Bacteriochlorophyll a; L-Threonine O-3-phosphate; Fe2+; Fe3+; Heme A; Heme O; Cobalt-precorrin 5A; Cobalt-precorrin 5B; Cobalt-precorrin 7; 7(1)-Hydroxychlorophyllide a; Chlorophyllide b; Cobalt-factor III; Pheophorbide a; Red chlorophyll catabolite; Pyropheophorbide a; Primary fluorescent chlorophyll catabolite; 7(1)-Hydroxychlorophyll a; 3-Vinylbacteriochlorophyllide a; 3-Hydroxyethylbacteriochlorophyllide a; 3-Hydroxyethylchlorophyllide a; Bacteriochlorophyllide a; Bacteriochlorophyllide b; 8-Ethyl-12-methyl-3-vinylbacteriochlorophyllide d; Bacteriochlorophyllide d; Bacteriochlorophyllide c; Bacteriochlorophyll d; Bacteriochlorophyll c; Ferritin; 5-Oxo-delta-bilirubin; Geranylgeranyl bacteriochlorophyllide a; Fe-coproporphyrin III; 8,12-Diethyl-3-vinylbacteriochlorophyllide d; 12-Ethyl-8-propyl-3-vinylbacteriochlorophyllide d; 12-Ethyl-8-isobutyl-3-vinylbacteriochlorophyllide d; 8-Ethyl-12-methylbacteriochlorophyllide d; 8,12-Diethylbacteriochlorophyllide d; 12-Ethyl-8-propylbacteriochlorophyllide d; 12-Ethyl-8-isobutylbacteriochlorophyllide d; Geranylgeranyl bacteriochlorophyllide b; Nickel-sirohydrochlorin; Nickel-sirohydrochlorin a,c-diamide; 15,17(3)-Seco-F430-17(3)-acid; Bacteriochlorophyllide e; Biliverdin-IX-delta; Biliverdin-IX-beta; 5-Hydroxybenzimidazole; 12,18-Didecarboxysiroheme; Dihydro-heme d1; Heme d1; 5-Methoxybenzimidazole; 5-Methoxy-6-methylbenzimidazole

## Modules complete in this genome
Siroheme biosynthesis, glutamyl-tRNA => siroheme (M00846)

## Related pathways
Purine metabolism; Alanine, aspartate and glutamate metabolism; Glycine, serine and threonine metabolism; Riboflavin metabolism
